Teichoic acid biosynthesis - Salicibibacter cibi
KEGG pathway scib00552
Organism: Salicibibacter cibi (Prokaryotes > Bacteria > Bacilli > Salicibibacter)
The steps and any description are KEGG's general ones. This genome's genes are matched to them by orthology.
Class: Metabolism > Glycan biosynthesis and metabolism

Teichoic acids (TAs) are a class of cell surface glycopolymers found in the cell wall of Gram-positive bacteria. They are anionic polymers consisting of glycerol phosphate (GroP) or ribitol phosphate (RboP) repeat units linked by phosphodiester bonds. There are two types of teichoic acids: wall teichoic acid (WTA), which is attached to peptidoglycan by a disaccharide linkage unit, and lipoteichoic acid (LTA), which is attached to the plasma membrane by the Glc-DAG anchor. The repat units of both WTA and LTA may further be modified by glycosyl residues and/or D-alanine esters, generating structural variations.

## Reactions
- di-trans,poly-cis-Undecaprenyl diphosphate => di-trans,poly-cis-Undecaprenyl phosphate. di-trans,poly-cis-Undecaprenyl diphosphate + H2O <=> di-trans,poly-cis-Undecaprenyl phosphate + Orthophosphate (R05627, EC 3.6.1.27). Catalysed by undecaprenyl-diphosphatase: uppP (HUG20_07810).

## Other genes on the map
- HUG20_01650: LCP family protein [K01005; EC 2.7.8.-]
- HUG20_11500: LCP family protein [K01005; EC 2.7.8.-]
- HUG20_17835: LCP family protein [K01005; EC 2.7.8.-]
